Organism: Wenxinia saemankumensis. Proteins placed by automatic annotation (unreviewed entries).

Member: glycerol-3-phosphate dehydrogenase [NAD(P)(+)] (EC 1.1.1.94); glycerol-3-phosphate dehydrogenase (NAD(+)) (EC 1.1.1.8). Genes: gpsA (SAMN05444417_2666, A0A1M6G462)
  sn-glycerol 3-phosphate + NAD(+) = dihydroxyacetone phosphate + NADH + H(+) [RHEA:11092]
  sn-glycerol 3-phosphate + NADP(+) = dihydroxyacetone phosphate + NADPH + H(+) [RHEA:11096]

Pathway: glycerophospholipid metabolism (membrane lipid metabolism) in Wenxinia saemankumensis.
